One subsystem of 16bestgem Fistulifera solaris, a genome-scale metabolic model of Fistulifera solaris: 12 reactions and 91 genes.

1. fructose-bisphosphate aldolase, class I
   β-D-fructofuranose 1,6-bisphosphate <-> glycerone phosphate + D-glyceraldehyde 3-phosphate  (cytosol)
   Genes: (FisN_10Hh410 and FisN_10Lh410 and FisN_1Lh002 and FisN_4Lh077 and FisN_1Hh002 and FisN_4Hh077) or (FisN_25Lh188 and FisN_25Hh188) or (FisN_3Lh223 and FisN_3Hh223) or (FisN_5Lh450 and FisN_5Hh450) or (FisN_16Lh094 and FisN_16Hh094) or (FisN_4Lh077 and FisN_4Hh077) or (FisN_3Lh468 and FisN_5Lh005 and FisN_3Hh468 and FisN_5Hh005) or (FisN_1Lh002 and FisN_1Hh002) or (FisN_3Hh429 and FisN_3Lh429) or (FisN_13Lh105) or (FisN_10Hh410 and FisN_10Lh410) or (FisN_10Hh086)

2. fructose-bisphosphate aldolase, class I
   D-sedoheptulose 1,7-bisphosphate <-> glycerone phosphate + D-erythrose 4-phosphate  (cytosol)
   Genes: (FisN_4Lh077 and FisN_4Hh077) or (FisN_3Lh468 and FisN_5Lh005 and FisN_3Hh468 and FisN_5Hh005) or (FisN_25Lh188 and FisN_25Hh188) or (FisN_16Lh094 and FisN_16Hh094) or (FisN_3Lh223 and FisN_3Hh223) or (FisN_5Lh450 and FisN_5Hh450) or (FisN_10Hh410 and FisN_10Lh410 and FisN_1Lh002 and FisN_4Lh077 and FisN_1Hh002 and FisN_4Hh077) or (FisN_3Hh429 and FisN_3Lh429) or (FisN_10Hh410 and FisN_10Lh410) or (FisN_1Lh002 and FisN_1Hh002) or (FisN_10Hh086) or (FisN_13Lh105)

3. triosephosphate isomerase
   D-glyceraldehyde 3-phosphate <-> glycerone phosphate  (cytosol)
   Genes: (FisN_8Lh128 and FisN_8Hh128) or (FisN_16Lh266 and FisN_16Hh266) or (FisN_28Hh020) or (FisN_11Hh034 and FisN_11Lu013 and FisN_11Hu012 and FisN_11Lh034) or (FisN_11Hh034 and FisN_28Lh020 and FisN_11Lh034 and FisN_28Hh020 and FisN_11Lu013 and FisN_1Lh347 and FisN_1Hh347 and FisN_11Hu012) or (FisN_1Lh688 and FisN_1Hh688)

4. transketolase
   D-erythrose 4-phosphate + D-xylulose 5-phosphate <-> β-D-fructofuranose 6-phosphate + D-glyceraldehyde 3-phosphate  (cytosol)
   Genes: (FisN_5Lh466 and FisN_5Hh466) or (FisN_7Hh299 and FisN_7Lh299) or (FisN_25Hh076 and FisN_25Lh076) or (FisN_19Hh077 and FisN_15Hh319 and FisN_15Lh319 and FisN_19Lh077) or (FisN_22Hh224 and FisN_22Lh224)

5. transketolase
   D-sedoheptulose 7-phosphate + D-glyceraldehyde 3-phosphate <-> D-ribose 5-phosphate + D-xylulose 5-phosphate  (cytosol)
   Genes: (FisN_5Lh466 and FisN_5Hh466) or (FisN_25Hh076 and FisN_25Lh076) or (FisN_7Hh299 and FisN_7Lh299) or (FisN_19Hh077 and FisN_15Hh319 and FisN_15Lh319 and FisN_19Lh077) or (FisN_22Hh224 and FisN_22Lh224)

6. ribose 5-phosphate isomerase A
   D-ribose 5-phosphate <-> D-ribulose 5-phosphate  (cytosol)
   Genes: (FisN_6Hh358 and FisN_6Lh358) or (FisN_13Lh055 and FisN_13Hh055) or (FisN_5Lh470 and FisN_5Hh470)

7. phosphoribulokinase
   D-ribulose 5-phosphate + ATP <-> H+ + D-ribulose-1,5-bisphosphate + ADP  (cytosol)
   Genes: FisN_25Lh043 and FisN_25Hh043

8. [ribulose-bisphosphate carboxylase]/[fructose-bisphosphate aldolase]-lysine N-methyltransferase
   D-ribulose-1,5-bisphosphate + CO2 + H2O -> 2 3-phospho-D-glycerate + 2 H+  (cytosol)
   Genes: (FisN_10Lh082 and FisN_10Hh082) or (FisN_3Lh588 and FisN_3Hh588) or (FisN_1Hh435 and FisN_1Lh435)

9. phosphoglycerate kinase
   3-phospho-D-glycerate + ATP <-> 3-phospho-D-glyceroyl phosphate + ADP  (cytosol)
   Genes: (FisN_15Lh283 and FisN_15Hh283) or (FisN_1Lh688 and FisN_1Hh688) or (FisN_16Lh011 and FisN_16Hh011) or (FisN_1Hh175 and FisN_1Lh175) or (FisN_7Lh394 and FisN_7Hh394) or (FisN_9Lu251) or (FisN_12Hh038 and FisN_12Lh038)

10. ribulose-phosphate 3-epimerase
   D-ribulose 5-phosphate <-> D-xylulose 5-phosphate  (cytosol)
   Genes: (FisN_3Lh224 and FisN_3Hh224) or (FisN_6Hh133 and FisN_6Lh133) or (FisN_3Lh224 and FisN_3Hh224 and FisN_6Hh133 and FisN_6Lh133)

11. fructose-1,6-bisphosphatase I
   β-D-fructofuranose 1,6-bisphosphate + H2O -> β-D-fructofuranose 6-phosphate + phosphate  (cytosol)
   Genes: (FisN_3Hh108 and FisN_3Lh108) or (FisN_3Lh427 and FisN_31Hh078 and FisN_3Hh428 and FisN_3Lh428 and FisN_3Hh427 and FisN_31Lh078) or (FisN_6Lh016 and FisN_6Hh016) or (FisN_3Lh426 and FisN_3Hh426) or (FisN_4Lh155 and FisN_4Hh155) or (FisN_3Lh427 and FisN_4Hh155 and FisN_31Hh078 and FisN_4Lh155 and FisN_3Hh428 and FisN_3Lh428 and FisN_3Hh427 and FisN_31Lh078) or (FisN_3Lh427 and FisN_3Hh427) or (FisN_31Hh078 and FisN_31Lh078) or (FisN_3Hh428 and FisN_3Lh428)

12. sedoheptulose-bisphosphatase
   H2O + D-sedoheptulose 1,7-bisphosphate -> D-sedoheptulose 7-phosphate + phosphate  (cytosol)
   Genes: FisN_3Lh426 and FisN_3Hh426

Subsystem: Calvin-Benson-Bassham cycle